A KEGG organism pathway
Organism: Mesorhizobium huakuii (Prokaryotes > Bacteria > Alphaproteobacteria > Mesorhizobium)
Projected from a reference pathway through KEGG orthologs, so not all of it need apply to this organism.

[Reactions]
  6-Deoxy-6-sulfo-D-fructose => 6-Deoxy-6-sulfo-D-fructose 1-phosphate. ATP + 6-Deoxy-6-sulfo-D-fructose <=> ADP + 6-Deoxy-6-sulfo-D-fructose 1-phosphate (R10970, EC 2.7.1.184). Catalysed by sulfofructose kinase: MCHK_4929.
  (2R)-3-Sulfolactate <=> 3-Sulfopyruvate. (2R)-3-Sulfolactate + NAD+ <=> 3-Sulfopyruvate + NADH + H+ (R07136, EC 1.1.1.37). Catalysed by malate dehydrogenase: mdh (MCHK_5518).

This pathway is Sulfoquinovose metabolism - Mesorhizobium huakuii.
KEGG pathway mhua00566
